# Protein modification > lipidation > Glycophosphatidylinositol (GPI)-anchor addition > GPI pre-assembly > PIG-B mannosyltransferase-III

Organism: Arabidopsis thaliana
Source: MapMan bin assignment (Mercator4 X4, Ensembl Plants 39)

Genes assigned to this bin (1):
- AT5G14850 (Alg9-like mannosyltransferase family)

Identifier: 18.7.4.1.5
Parent bin: Protein modification > lipidation > Glycophosphatidylinositol (GPI)-anchor addition > GPI pre-assembly
